Klebsiella ornithinolytica 23
=============================

Carbohydrate-active enzymes of this genome, by CAZy family (locus or protein name [GenBank protein]).
Taxonomy ID: 54291
Lineage: cellular organisms; Bacteria; Pseudomonadati; Pseudomonadota; Gammaproteobacteria; Enterobacterales; Enterobacteriaceae; Klebsiella
Glycoside Hydrolases (GH) in 76 proteins; GlycosylTransferases (GT) in 49 proteins; Polysaccharide Lyases (PL) in 3 proteins; Carbohydrate Esterases (CE) in 5 proteins; Carbohydrate-Binding Modules (CBM) in 12 proteins

GH1
  GZS10_06850 [QHW67570.1]
  GZS10_04125 [QHW67074.1]
  GZS10_12300 [QHW68557.1]
  GZS10_18485 [QHW69690.1]
  GZS10_08195 (AscB) [QHW67820.1]
  GZS10_20125 [QHW69988.1]
  GZS10_05305 [QHW67289.1]
GH2
  GZS10_13270 [QHW68731.1]
GH3
  GZS10_16970 (NagZ) [QHW71456.1]
  GZS10_08235 (BglX) [QHW67827.1]
  GZS10_15880 [QHW69207.1]
GH4
  GZS10_24085 [QHW70717.1]
  GZS10_24925 [QHW70866.1]
  GZS10_00095 [QHW66334.1]
  GZS10_16060 [QHW69239.1]
  GZS10_00460 [QHW66393.1]
GH5
  GZS10_13575 [QHW68784.1]
GH8
  GZS10_01135 [QHW66517.1]
  GZS10_01185 (BcsZ) [QHW66527.1]
GH13
  GZS10_00910 [QHW66479.1]
  GZS10_09510 (AmyA) [QHW68053.1]
  GZS10_24075 (TreC) [QHW70715.1]
GH18
  GZS10_16230 [QHW69273.1]
GH19
  GZS10_28815 [QHW71866.1]
GH20
  GZS10_24050 [QHW70710.1]
GH23
  GZS10_06545 (MltF) [QHW71325.1]
  GZS10_25210 [QHW70921.1]
  GZS10_10165 (EmtA) [QHW68175.1]
  GZS10_13120 [QHW68705.1]
  GZS10_22935 (SltY) [QHW70507.1]
  GZS10_03770 (MltC) [QHW67006.1]
GH23+CBM50+CBM50
  GZS10_21775 (MltD) [QHW70297.1]
GH24
  GZS10_06140 [QHW67442.1]
  GZS10_11855 [QHW71386.1]
  GZS10_26385 [QHW71120.1]
  GZS10_13010 [QHW68684.1]
GH31
  GZS10_18455 [QHW69684.1]
  GZS10_18380 [QHW69670.1]
GH32
  GZS10_04530 [QHW67147.1]
  GZS10_20110 [QHW69985.1]
GH36
  GZS10_26635 [QHW71165.1]
  GZS10_02930 [QHW66857.1]
GH37
  GZS10_01245 (TreF) [QHW66539.1]
  GZS10_10210 [QHW68184.1]
GH42
  GZS10_24250 [QHW70750.1]
  GZS10_20760 [QHW70107.1]
GH43
  GZS10_22335 [QHW70394.1]
GH43+CBM91
  GZS10_23875 [QHW70676.1]
  GZS10_23775 [QHW70660.1]
GH53
  GZS10_20765 [QHW70108.1]
GH77
  GZS10_01770 (MalQ) [QHW66638.1]
GH78
  GZS10_14495 [QHW68953.1]
GH88
  GZS10_03635 [QHW66984.1]
GH91
  GZS10_26615 [QHW71161.1]
GH102
  GZS10_04745 (MltA) [QHW67183.1]
GH103
  GZS10_05410 (MltB) [QHW67309.1]
GH105
  GZS10_09675 [QHW68081.1]
GH108
  GZS10_16650 [QHW69351.1]
GH127
  GZS10_00820 [QHW66461.1]
GH186
  GZS10_17185 (MdoG) [QHW69449.1]
  GZS10_14835 [QHW69017.1]
GHnc
  GZS10_28115 [QHW71720.1]
  GZS10_15685 [QHW69170.1]
  GZS10_29210 [QHW71937.1]
  GZS10_09155 [QHW71351.1]
  GZS10_00915 [QHW66480.1]
  GZS10_30095 [QHW72099.1]
  GZS10_30325 [QHW72152.1]
  GZS10_17020 (YceG) [QHW69417.1]
GT2
  GZS10_08710 [QHW67917.1]
  GZS10_00630 [QHW66424.1]
  GZS10_08700 [QHW67915.1]
  GZS10_00640 [QHW66426.1]
  GZS10_08615 [QHW67899.1]
  GZS10_21550 [QHW70259.1]
  GZS10_01115 (BcsA) [QHW66514.1]
  GZS10_00705 [QHW66439.1]
  GZS10_01460 [QHW66580.1]
  GZS10_01385 (ArnC) [QHW66565.1]
  GZS10_01175 (BcsA) [QHW66525.1]
  GZS10_17180 (MdoH) [QHW69448.1]
  GZS10_28615 [QHW71830.1]
GT4
  GZS10_08635 [QHW67903.1]
  GZS10_08600 [QHW67896.1]
  GZS10_00645 [QHW66427.1]
  GZS10_08705 [QHW67916.1]
  GZS10_00650 [QHW66428.1]
GT4+GT2
  GZS10_28575 [QHW71826.1]
GT5
  GZS10_01730 (GlgA) [QHW66630.1]
  GZS10_28655 (GlgA) [QHW71837.1]
GT9
  GZS10_00655 (RfaQ) [QHW66429.1]
  GZS10_00680 (RfaC) [QHW66434.1]
  GZS10_00685 (RfaF) [QHW66435.1]
  GZS10_00665 [QHW66431.1]
  GZS10_16295 [QHW71446.1]
GT19
  GZS10_21925 (LpxB) [QHW70318.1]
GT20
  GZS10_09660 (OtsA) [QHW68078.1]
GT26
  GZS10_25945 (RffM) [QHW71045.1]
GT28
  GZS10_22435 (MurG) [QHW70414.1]
GT30
  GZS10_00635 (WaaA) [QHW66425.1]
GT35
  GZS10_01765 (MalP) [QHW66637.1]
  GZS10_01735 (GlgP) [QHW66631.1]
  GZS10_28905 (GlgP) [QHW71883.1]
GT51
  GZS10_02610 (MtgA) [QHW66797.1]
  GZS10_22080 (MrcB) [QHW70347.1]
  GZS10_01865 (MrcA) [QHW66657.1]
  GZS10_06725 (PbpC) [QHW67545.1]
GT56
  GZS10_25955 [QHW71047.1]
GT73
  GZS10_00675 [QHW66433.1]
GT83
  GZS10_01400 (ArnT) [QHW66568.1]
GT84+GH189+GH94
  GZS10_14910 [QHW69031.1]
GT111+GT8
  GZS10_08690 [QHW67913.1]
GT119
  GZS10_22440 (FtsW) [QHW70415.1]
  GZS10_19320 (MrdB) [QHW69836.1]
GT120
  GZS10_25950 (WzyE) [QHW71046.1]
GT121
  GZS10_00670 [QHW66432.1]
PL9
  GZS10_26985 [QHW71226.1]
PL22
  GZS10_04505 [QHW67142.1]
  GZS10_04540 [QHW67149.1]
CE4
  GZS10_17535 (PuuE) [QHW69512.1]
CE8
  GZS10_18765 [QHW69746.1]
CE9
  GZS10_19170 (NagA) [QHW69814.1]
  GZS10_02945 (NagA) [QHW66860.1]
CE11
  GZS10_22405 (LpxC) [QHW70408.1]
CBM34+GH13
  GZS10_21195 (MalZ) [QHW70192.1]
CBM41+CBM48+GH13
  GZS10_22095 (PulA) [QHW70350.1]
CBM48+GH13
  GZS10_01715 (GlgB) [QHW66627.1]
  GZS10_01720 (GlgX) [QHW66628.1]
  GZS10_28645 (GlgB) [QHW71835.1]
CBM50
  GZS10_04195 [QHW67087.1]
  GZS10_05115 (NlpD) [QHW67252.1]
  GZS10_09765 (MepM) [QHW68099.1]